# Folate biosynthesis - Mixta intestinalis
KEGG pathway mint00790
Organism: Mixta intestinalis (Prokaryotes > Bacteria > Enterobacteria > Mixta)
Derived from the reference map by orthology, which does not show that the pathway is active here.
Class: Metabolism > Metabolism of cofactors and vitamins

Tetrahydrofolate biosynthesis, GTP => THF (module M00126, complete in this genome):
(1) GTP => Formamidopyrimidine nucleoside triphosphate. GTP + H2O <=> Formamidopyrimidine nucleoside triphosphate (R00428, EC 3.5.4.16). Catalysed by GTP cyclohydrolase IA: folE (C7M51_01990).
(2) Formamidopyrimidine nucleoside triphosphate => 2,5-Diaminopyrimidine nucleoside triphosphate. Formamidopyrimidine nucleoside triphosphate + H2O <=> 2,5-Diaminopyrimidine nucleoside triphosphate + Formate (R05046, EC 3.5.4.16). Catalysed by GTP cyclohydrolase IA: folE.
(3) 2,5-Diaminopyrimidine nucleoside triphosphate <=> 2,5-Diamino-6-(5'-triphosphoryl-3',4'-trihydroxy-2'-oxopentyl)-amino-4-oxopyrimidine (R05048, EC 3.5.4.16). Catalysed by GTP cyclohydrolase IA: folE.
(4) 2,5-Diamino-6-(5'-triphosphoryl-3',4'-trihydroxy-2'-oxopentyl)-amino-4-oxopyrimidine => 7,8-Dihydroneopterin 3'-triphosphate. 7,8-Dihydroneopterin 3'-triphosphate + H2O <=> 2,5-Diamino-6-(5'-triphosphoryl-3',4'-trihydroxy-2'-oxopentyl)-amino-4-oxopyrimidine (R04639, EC 3.5.4.16). Catalysed by GTP cyclohydrolase IA: folE.
(5) 7,8-Dihydroneopterin 3'-triphosphate => Dihydroneopterin phosphate. 7,8-Dihydroneopterin 3'-triphosphate + H2O <=> Dihydroneopterin phosphate + Diphosphate (R04638, EC 3.6.1.67). Catalysed by dihydroneopterin triphosphate diphosphatase: nudB (C7M51_01643).
(6) Dihydroneopterin phosphate => 7,8-Dihydroneopterin. Reaction R04621. No gene is listed for this step.
* Alternative to steps 5-6: 7,8-Dihydroneopterin 3'-triphosphate => 7,8-Dihydroneopterin. 7,8-Dihydroneopterin 3'-triphosphate + 3 H2O <=> 7,8-Dihydroneopterin + 3 Orthophosphate (R04620, EC 3.1.3.1). Catalysed by alkaline phosphatase: phoA (C7M51_01686).
(7) 7,8-Dihydroneopterin => 6-(Hydroxymethyl)-7,8-dihydropterin. 7,8-Dihydroneopterin <=> Glycolaldehyde + 6-(Hydroxymethyl)-7,8-dihydropterin (R03504, EC 4.1.2.25). Catalysed by 7,8-dihydroneopterin aldolase/epimerase/oxygenase: folB (C7M51_02767).
(8) 6-(Hydroxymethyl)-7,8-dihydropterin => 6-Hydroxymethyl-7,8-dihydropterin diphosphate. ATP + 6-(Hydroxymethyl)-7,8-dihydropterin <=> AMP + 6-Hydroxymethyl-7,8-dihydropterin diphosphate (R03503, EC 2.7.6.3). Catalysed by 2-amino-4-hydroxy-6-hydroxymethyldihydropteridine diphosphokinase: folK (C7M51_00103).
(9) From the product of step 7: 6-(Hydroxymethyl)-7,8-dihydropterin => Dihydropteroate. 6-(Hydroxymethyl)-7,8-dihydropterin + 4-Aminobenzoate <=> Dihydropteroate + H2O (R03066, EC 2.5.1.15). Catalysed by dihydropteroate synthase: folP (C7M51_04048).
(10) From the product of step 8: 6-Hydroxymethyl-7,8-dihydropterin diphosphate => Dihydropteroate. 6-Hydroxymethyl-7,8-dihydropterin diphosphate + 4-Aminobenzoate <=> Diphosphate + Dihydropteroate (R03067, EC 2.5.1.15). Catalysed by dihydropteroate synthase: folP.
(11) Dihydropteroate => Dihydrofolate. ATP + Dihydropteroate + L-Glutamate <=> ADP + Orthophosphate + Dihydrofolate (R02237, EC 6.3.2.12, 6.3.2.17). Catalysed by dihydrofolate synthase / folylpolyglutamate synthase: folC (C7M51_02127).
(12) Dihydrofolate <=> Tetrahydrofolate. Tetrahydrofolate + NAD+ <=> Dihydrofolate + NADH + H+ (R00936, EC 1.5.1.3). Catalysed by dihydrofolate reductase: folA (C7M51_04339). Alternatively: Tetrahydrofolate + NADP+ <=> Dihydrofolate + NADPH + H+ (R00939, EC 1.5.1.3). Catalysed by dihydrofolate reductase: folA.

PreQ1 biosynthesis, GTP => 7-Aminomethyl-7-deazaguanine (module M00988, complete in this genome):
(1) GTP => Formamidopyrimidine nucleoside triphosphate. Reaction R00428 (folE), as in step 1 of module M00126.
(2) Formamidopyrimidine nucleoside triphosphate => 2,5-Diaminopyrimidine nucleoside triphosphate. Reaction R05046 (folE), as in step 2 of module M00126.
(3) 2,5-Diaminopyrimidine nucleoside triphosphate => 2,5-Diamino-6-(5'-triphosphoryl-3',4'-trihydroxy-2'-oxopentyl)-amino-4-oxopyrimidine. Reaction R05048 (folE), as in step 3 of module M00126.
(4) 2,5-Diamino-6-(5'-triphosphoryl-3',4'-trihydroxy-2'-oxopentyl)-amino-4-oxopyrimidine => 7,8-Dihydroneopterin 3'-triphosphate. Reaction R04639 (folE), as in step 4 of module M00126.
(5) 7,8-Dihydroneopterin 3'-triphosphate => 6-Carboxy-5,6,7,8-tetrahydropterin. 7,8-Dihydroneopterin 3'-triphosphate + H2O <=> 6-Carboxy-5,6,7,8-tetrahydropterin + Acetaldehyde + Triphosphate (R09959, EC 4.1.2.50). Catalysed by 6-pyruvoyltetrahydropterin/6-carboxytetrahydropterin synthase: queD (C7M51_02538).
(6) 6-Carboxy-5,6,7,8-tetrahydropterin => 7-Carboxy-7-carbaguanine. 6-Carboxy-5,6,7,8-tetrahydropterin <=> 7-Carboxy-7-carbaguanine + Ammonia (R10002, EC 4.3.99.3). Catalysed by 7-carboxy-7-deazaguanine synthase: queE (C7M51_02540).
(7) 7-Carboxy-7-carbaguanine => 7-Cyano-7-carbaguanine. 2 ATP + Ammonia + 7-Carboxy-7-carbaguanine <=> 2 AMP + 2 Diphosphate + 7-Cyano-7-carbaguanine (R09978, EC 6.3.4.20). Catalysed by 7-cyano-7-deazaguanine synthase: queC (C7M51_00414).
(8) 7-Cyano-7-carbaguanine => 7-Aminomethyl-7-carbaguanine. 7-Aminomethyl-7-carbaguanine + 2 NADP+ <=> 7-Cyano-7-carbaguanine + 2 NADPH + 2 H+ (R07605, EC 1.7.1.13). Catalysed by 7-cyano-7-deazaguanine reductase: queF (C7M51_02558).

Molybdenum cofactor biosynthesis, GTP => molybdenum cofactor (module M00880, complete in this genome):
(1) GTP => (8S)-3',8-Cyclo-7,8-dihydroguanosine 5'-triphosphate. GTP + S-Adenosyl-L-methionine + Reduced acceptor <=> (8S)-3',8-Cyclo-7,8-dihydroguanosine 5'-triphosphate + 5'-Deoxyadenosine + L-Methionine + Acceptor (R09394, EC 4.1.99.22). Catalysed by GTP 3',8-cyclase: moaA (C7M51_00621).
(2) (8S)-3',8-Cyclo-7,8-dihydroguanosine 5'-triphosphate => Precursor Z. (8S)-3',8-Cyclo-7,8-dihydroguanosine 5'-triphosphate + H2O <=> Precursor Z + Diphosphate (R11372, EC 4.6.1.17). Catalysed by cyclic pyranopterin monophosphate synthase: moaC (C7M51_00623).
(3) Precursor Z => Molybdopterin. Precursor Z + 2 Thiocarboxy-[sulfur-carrier protein] <=> Molybdopterin + 2 Sulfur-carrier protein (R09395, EC 2.8.1.12). Catalysed by molybdopterin synthase catalytic subunit: moaE (C7M51_00625).
(4) Molybdopterin => Adenylated molybdopterin. ATP + Molybdopterin <=> Diphosphate + Adenylated molybdopterin (R09726, EC 2.7.7.75). Catalysed by molybdopterin adenylyltransferase: moaB (C7M51_00622); molybdopterin adenylyltransferase: mog (C7M51_04319).
(5) Adenylated molybdopterin => Molybdoenzyme molybdenum cofactor. Adenylated molybdopterin + Molybdate <=> Molybdoenzyme molybdenum cofactor + AMP + H2O (R09735, EC 2.10.1.1). Catalysed by molybdopterin molybdotransferase: moeA (C7M51_00679).

Further reactions:
* GTP => 2,5-Diamino-6-(5-phospho-D-ribosylamino)pyrimidin-4(3H)-one. GTP + 4 H2O <=> Formate + 2,5-Diamino-6-(5-phospho-D-ribosylamino)pyrimidin-4(3H)-one + 2 Orthophosphate (R00425, EC 3.5.4.25). Catalysed by GTP cyclohydrolase II: ribA (C7M51_01419).
* 7,8-Dihydroneopterin 3'-triphosphate => 6-Pyruvoyltetrahydropterin. 7,8-Dihydroneopterin 3'-triphosphate <=> 6-Pyruvoyltetrahydropterin + Triphosphate (R04286, EC 4.2.3.12). Catalysed by 6-pyruvoyltetrahydropterin/6-carboxytetrahydropterin synthase: queD.
* 7,8-Dihydroneopterin => 7,8-Dihydroxanthopterin. 7,8-Dihydroneopterin + Oxygen <=> 7,8-Dihydroxanthopterin + Formate + Glycolaldehyde (R11037, EC 1.13.11.81). Catalysed by 7,8-dihydroneopterin aldolase/epimerase/oxygenase: folB.
* 7,8-Dihydroneopterin <=> 7,8-Dihydromonapterin (R11073, EC 5.1.99.8). Catalysed by 7,8-dihydroneopterin aldolase/epimerase/oxygenase: folB.
* Dihydrofolate <=> Folate. Dihydrofolate + NAD+ <=> Folate + NADH + H+ (R02235, EC 1.5.1.3). Catalysed by dihydrofolate reductase: folA.
* Folate => Tetrahydrofolate. Tetrahydrofolate + 2 NAD+ <=> Folate + 2 NADH + 2 H+ (R00937, EC 1.5.1.3). Catalysed by dihydrofolate reductase: folA.
* Tetrahydrofolate <=> THF-L-glutamate. ATP + Tetrahydrofolate + L-Glutamate <=> ADP + Orthophosphate + THF-L-glutamate (R00942, EC 6.3.2.17). Catalysed by dihydrofolate synthase / folylpolyglutamate synthase: folC.
* Folate => Tetrahydrofolate. Tetrahydrofolate + 2 NADP+ <=> Folate + 2 NADPH + 2 H+ (R00940, EC 1.5.1.3). Catalysed by dihydrofolate reductase: folA.
* Dihydrofolate <=> Folate. Dihydrofolate + NADP+ <=> Folate + NADPH + H+ (R02236, EC 1.5.1.3). Catalysed by dihydrofolate reductase: folA.
* 7,8-Dihydrobiopterin => Tetrahydrobiopterin. Tetrahydrobiopterin + NADP+ <=> 7,8-Dihydrobiopterin + NADPH + H+ (R11765, EC 1.5.1.3). Catalysed by dihydrofolate reductase: folA.
* Molybdoenzyme molybdenum cofactor => Guanylyl molybdenum cofactor. Molybdoenzyme molybdenum cofactor + GTP <=> Guanylyl molybdenum cofactor + Diphosphate (R11581, EC 2.7.7.77). Catalysed by molybdenum cofactor guanylyltransferase: mobA (C7M51_03446).
* Molybdoenzyme molybdenum cofactor => Cytidylyl molybdenum cofactor. Molybdoenzyme molybdenum cofactor + CTP <=> Cytidylyl molybdenum cofactor + Diphosphate (R11582, EC 2.7.7.76). Catalysed by molybdenum cofactor cytidylyltransferase: mocA (C7M51_04198), pucB (C7M51_01076).
* Chorismate => 4-Amino-4-deoxychorismate. Chorismate + L-Glutamine <=> 4-Amino-4-deoxychorismate + L-Glutamate (R01716, EC 2.6.1.85). Catalysed by para-aminobenzoate synthetase component II: pabA (C7M51_03874); para-aminobenzoate synthetase component I: pabB (C7M51_01513).
* 4-Amino-4-deoxychorismate => 4-Aminobenzoate. 4-Amino-4-deoxychorismate <=> 4-Aminobenzoate + Pyruvate (R05553, EC 4.1.3.38). Catalysed by 4-amino-4-deoxychorismate lyase: pabC (C7M51_00910).
* THF-polyglutamate <=> THF-polyglutamate. ATP + THF-polyglutamate(n) + L-Glutamate <=> ADP + Orthophosphate + THF-polyglutamate(n+1) (R04241, EC 6.3.2.17). Catalysed by dihydrofolate synthase / folylpolyglutamate synthase: folC.

Modules complete in this genome:
* Tetrahydrofolate biosynthesis, GTP => THF (M00126)
* Molybdenum cofactor biosynthesis, GTP => molybdenum cofactor (M00880)
* PreQ1 biosynthesis, GTP => 7-Aminomethyl-7-deazaguanine (M00988)
